# DNA damage response > nonhomologous end-joining (NHEJ) repair > Ku70-Ku80 helicase complex

Organism: Setaria viridis
Source: MapMan bin assignment (PLAZA 5.0)

DNA damage response > nonhomologous end-joining (NHEJ) repair > Ku70-Ku80 helicase complex > component KU70 (3):
LOC117843992, LOC117844693, Sevir.2G063732

DNA damage response > nonhomologous end-joining (NHEJ) repair > Ku70-Ku80 helicase complex > component KU80 (1):
LOC117836833

Identifier: 14.4.1
Parent bin: DNA damage response > nonhomologous end-joining (NHEJ) repair
Child terms with annotated genes: DNA damage response > nonhomologous end-joining (NHEJ) repair > Ku70-Ku80 helicase complex > component KU70 (3); DNA damage response > nonhomologous end-joining (NHEJ) repair > Ku70-Ku80 helicase complex > component KU80 (1)
